salicylate glucosides biosynthesis IV

Organism: Oryza rufipogon
Source: OrufipogonCyc enzyme list, placed on PMN pathways by enzyme name (computationally predicted pathway/genome database)

Identifier: PWY-6762
Synonyms: SA glucosides biosynthesis IV; salicylate 2-O-β-D-glucoside biosynthesis; salicylic acid glucosides biosynthesis IV; SAG-β-D-glucoside biosynthesis; salicylic acid 2-O-β-D-glucoside biosynthesis
Pathway class: Salicylate Biosynthesis
Evidence in the reference record: experimental
References: PMID 20177744, 18248508

Summary (from the reference record of this pathway):
General Background Salicylic acid (salicylate; SA) is an aromatic compound commonly found throughout the plant kingdom that is also found in some bacteria. In plants SA affects numerous biological and physiological processes, including plant defense (via the systematic acquired resistance system [PMID 15283665, 12873532]), allelopathy, flowering, and stomatal movement. Given its important signaling role, plants often chemically modify SA by attaching glycosyl, methyl, or other groups to SA to alters its activity, volatility, or other properties. In particular, salicylate 2-O-β-D-glucoside (SAG) is believed to be more water-soluble than SA, thus enabling it enter the vacuole more easily via an ABC transporter or a H+-antiporter [PMID 15032822, 15871031]. This process may serve to prevent plants from being over-exposed to active SA and/or may enable the storage of this important signaling compound [PMID 18248508]. Notably, in some species, enzymes that perform this glucosylation are up-regulated as levels of SA rise. About This Pathway A number of plant species have been shown to catalyze the formation of SAG, such as Nicotiana tabacum (tobacco) [PMID 15871031], Populus (poplar) species and hybrids, [PMID 20177744, 17599371], Brassica napus [PMID 19449088], and Oryza sativa (rice) [PMID 12228500]. SAG may be further modified to produce additional salicylate glucosides that differ between species. For example, 2,5-dihydroxybenzoate 2-O-β-D-glucoside is made by Arabidopsis thaliana col (see salicylate glucosides biosynthesis I) [PMID 18248508].

Reactions in order:
1. salicylate + UDP-α-D-glucose => salicylate 2-O-β-D-glucoside + UDP + H+ (EC 2.4.1; RXN-11658)
   enzyme: salicylate glucosyltransferase, encoded by ORUFI01G24320, ORUFI01G26920, ORUFI01G26950

Genes (3): ORUFI01G24320, ORUFI01G26920, ORUFI01G26950
